Organism: Arabidopsis thaliana
Source: MapMan bin assignment (PLAZA 5.0)

Genes assigned to this bin (1):
- PUM24 (pumilio 24)

MapMan bin: Protein biosynthesis > ribosome biogenesis > rRNA biosynthesis > ITS2 rRNA removal > rRNA processing factor (APUM24)
Identifier: 17.1.1.9.3
Parent bin: Protein biosynthesis > ribosome biogenesis > rRNA biosynthesis > ITS2 rRNA removal
